A KEGG organism pathway
Organism: Desulfobulbus propionicus (Prokaryotes > Bacteria > Thermodesulfobacteriota > Desulfobulbus)
Projected from a reference pathway through KEGG orthologs, so not all of it need apply to this organism.

## Reactions
- L-Tyrosine <=> 3-(4-Hydroxyphenyl)pyruvate. L-Tyrosine + 2-Oxoglutarate <=> 3-(4-Hydroxyphenyl)pyruvate + L-Glutamate (R00734, EC 2.6.1.1, 2.6.1.9). Catalysed by aspartate aminotransferase: Despr_0862; histidinol-phosphate aminotransferase: Despr_3168, Despr_3306; aspartate aminotransferase: Despr_1050.

The pathway described above: Novobiocin biosynthesis - Desulfobulbus propionicus
KEGG pathway dpr00401
Class: Metabolism > Biosynthesis of other secondary metabolites
